RNA > regulation of transcription > SNF7
Eucalyptus grandis, MapMan bin assignment (MapMan 3, Phytozome 201)

Identifier: 27.3.71
Parent bin: RNA > regulation of transcription

Genes assigned to this bin (13):
EUGRSUZ_J02899, EUGRSUZ_L03351, LOC104421157, LOC104422996, LOC104430512, LOC104430615, LOC104434299, LOC104436524, LOC104436527, LOC104436529, LOC104436531, LOC104437814, LOC104454085
